MapMan bin: Coenzyme metabolism > tetrapyrrol biosynthesis > 5-aminolevulinic acid formation > glutamyl-tRNA reductase regulation > regulatory factor (GluTRBP)
Species: Tarenaya hassleriana
Database: MapMan bin assignment (PLAZA 5.0)
Identifier: 7.12.1.3.2
Parent bin: Coenzyme metabolism > tetrapyrrol biosynthesis > 5-aminolevulinic acid formation > glutamyl-tRNA reductase regulation

Genes assigned to this bin (1):
- THA.LOC104817926
